Phosphatidylglycerol biosynthesis in Fusarium euwallaceae

Class: Phospholipid metabolism. Proteins placed by automatic annotation (unreviewed entries).

Sub-pathway: phosphatidylglycerol from CDP-diacylglycerol
Step 1 of 2: CDP-diacylglycerol--glycerol-3-phosphate 1-phosphatidyltransferase (EC 2.7.8.5). Genes: BHE90_014751 (A0A430L578)
  a CDP-1,2-diacyl-sn-glycerol + sn-glycerol 3-phosphate = a 1,2-diacyl-sn-glycero-3-phospho-(1'-sn-glycero-3'-phosphate) + CMP + H(+) [RHEA:12593]
